Glycerolipid metabolism - Plasmodium chabaudi
KEGG pathway pcb00561
Organism: Plasmodium chabaudi (Eukaryotes > Protists > Alveolates > Apicomplexans)
Projected from a reference pathway through KEGG orthologs, so not all of it need apply to this organism.
Class: Metabolism > Lipid metabolism

Triacylglycerol biosynthesis (module M00089, partly present):
1) sn-Glycerol 3-phosphate => 1-Acyl-sn-glycerol 3-phosphate. sn-Glycerol 3-phosphate + Acyl-CoA <=> 1-Acyl-sn-glycerol 3-phosphate + CoA (R00851, EC 2.3.1.15). Catalysed by glycerol-3-phosphate O-acyltransferase: PCHAS_1418500; glycerol-3-phosphate O-acyltransferase / dihydroxyacetone phosphate acyltransferase: PCHAS_1430300.
2) 1-Acyl-sn-glycerol 3-phosphate => Phosphatidate. Reaction R02241. No gene is listed for this step.
3) Phosphatidate => 1,2-Diacyl-sn-glycerol. Phosphatidate + H2O <=> 1,2-Diacyl-sn-glycerol + Orthophosphate (R02239, EC 3.1.3.4). Catalysed by phosphatidate phosphatase LPIN: PCHAS_0402700.
4) 1,2-Diacyl-sn-glycerol => Triacylglycerol. Triacylglycerol + CoA <=> 1,2-Diacyl-sn-glycerol + Acyl-CoA (R02251, EC 2.3.1.20). Catalysed by diacylglycerol O-acyltransferase 1: PCHAS_1216900.

Further reactions:
Glycerol => sn-Glycerol 3-phosphate. ATP + Glycerol <=> ADP + sn-Glycerol 3-phosphate (R00847, EC 2.7.1.30). Catalysed by glycerol kinase: PCHAS_1368900.
1,2-Diacyl-sn-glycerol => Phosphatidate. ATP + 1,2-Diacyl-sn-glycerol <=> ADP + Phosphatidate (R02240, EC 2.7.1.107). Catalysed by diacylglycerol kinase (ATP): PCHAS_0831500, PCHAS_1339200.

Compounds on the reference map, across all species:
UDP-glucose; Acyl-CoA; sn-Glycerol 3-phosphate; D-Glucose 1-phosphate; Glycerone phosphate; Glycerol; Fatty acid; Acyl-[acyl-carrier protein]; Glycerone; 3-Phospho-D-glycerate; D-Glycerate; Phosphatidate; Triacylglycerol; D-Glyceraldehyde; 2-Phospho-D-glycerate; 1,2-Diacyl-sn-glycerol; 1-Acyl-sn-glycerol 3-phosphate; 3-Hydroxypropanal; 1-Acylglycerol; Acyl phosphate; Propane-1,3-diol; 1,2-Diacyl-3-beta-D-galactosyl-sn-glycerol; 3-D-Glucosyl-1,2-diacylglycerol; 2-Acyl-3-O-(beta-D-galactosyl)-sn-glycerol; 1,2-Diacyl-3-[3-(alpha-D-N-acetylneuraminyl)-beta-D-galactosyl]-sn-glycerol; 3-beta-D-Galactosyl-sn-glycerol; Digalactosyl-diacylglycerol; Acyl1-monogalactosyl-diacylglycerol; Diglucosyldiacylglycerol; Glycerophosphoglycoglycerolipid; Lipoteichoic acid; 1,2-Diacyl-3-alpha-D-glucosyl-sn-glycerol; alpha-Kojibiosyldiacylglycerol; UDP-6-sulfoquinovose; Sulfoquinovosyldiacylglycerol; Glycerophosphoglycoglycerolipid; Lipoteichoic acid; 1,2-Diacyl-3-O-[beta-D-galactosyl-(1->6)-beta-D-galactosyl]-sn-glycerol

Related pathways:
Glycolysis / Gluconeogenesis; Fatty acid degradation; Glycerophospholipid metabolism
